# Carbon fixation in photosynthetic organisms - Bifidobacterium subtile
KEGG pathway bsue00710
Organism: Bifidobacterium subtile (Prokaryotes > Bacteria > Actinomycetota > Bifidobacterium)
Derived from the reference map by orthology, which does not show that the pathway is active here.
Class: Metabolism > Energy metabolism

## Reductive pentose phosphate cycle (Calvin cycle) (module M00165, partly present)
Step 1: CO2 + D-Ribulose 1,5-bisphosphate => 3-Phospho-D-glycerate. Reaction R00024. No gene is listed for this step.
Step 2: 3-Phospho-D-glycerate => 3-Phospho-D-glyceroyl phosphate. ATP + 3-Phospho-D-glycerate <=> ADP + 3-Phospho-D-glyceroyl phosphate (R01512, EC 2.7.2.3). Catalysed by phosphoglycerate kinase: BS3272_04405.
Step 3: 3-Phospho-D-glyceroyl phosphate => D-Glyceraldehyde 3-phosphate. D-Glyceraldehyde 3-phosphate + Orthophosphate + NAD+ <=> 3-Phospho-D-glyceroyl phosphate + NADH + H+ (R01061, EC 1.2.1.12). Catalysed by glyceraldehyde 3-phosphate dehydrogenase (phosphorylating): gap (BS3272_02505).
Step 4: D-Glyceraldehyde 3-phosphate <=> Glycerone phosphate (R01015, EC 5.3.1.1). Catalysed by triosephosphate isomerase (TIM): BS3272_04410.
Step 5: D-Glyceraldehyde 3-phosphate + Glycerone phosphate => D-Fructose 1,6-bisphosphate. Reaction R01068. No gene is listed for this step.
Step 6: D-Fructose 1,6-bisphosphate => D-Fructose 6-phosphate. Reaction R00762. No gene is listed for this step.
Step 7: D-Fructose 6-phosphate + D-Glyceraldehyde 3-phosphate <=> D-Erythrose 4-phosphate + D-Xylulose 5-phosphate (R01067, EC 2.2.1.1). Catalysed by transketolase: BS3272_04435.
Step 8: D-Erythrose 4-phosphate + Glycerone phosphate => Sedoheptulose 1,7-bisphosphate. Reaction R01829. No gene is listed for this step.
Step 9: From the product of step 7: D-Erythrose 4-phosphate + D-Fructose 6-phosphate => Sedoheptulose 7-phosphate + D-Glyceraldehyde 3-phosphate. Sedoheptulose 7-phosphate + D-Glyceraldehyde 3-phosphate <=> D-Erythrose 4-phosphate + D-Fructose 6-phosphate (R08575, EC 2.2.1.2). Catalysed by transaldolase: tal (BS3272_04430).
Step 10: From the product of step 8: Sedoheptulose 1,7-bisphosphate => Sedoheptulose 7-phosphate. Reaction R01845. No gene is listed for this step.
Step 11: Sedoheptulose 7-phosphate + D-Glyceraldehyde 3-phosphate <=> D-Ribose 5-phosphate + D-Xylulose 5-phosphate (R01641, EC 2.2.1.1). Catalysed by transketolase: BS3272_04435.
Step 12: D-Ribose 5-phosphate <=> D-Ribulose 5-phosphate (R01056, EC 5.3.1.6). Catalysed by ribose 5-phosphate isomerase A: rpiA (BS3272_08415).
Step 13: From the product of step 11: D-Xylulose 5-phosphate => D-Ribulose 5-phosphate. D-Ribulose 5-phosphate <=> D-Xylulose 5-phosphate (R01529, EC 5.1.3.1). Catalysed by ribulose-phosphate 3-epimerase: rpe (BS3272_04920).
Step 14: D-Ribulose 5-phosphate => D-Ribulose 1,5-bisphosphate. Reaction R01523. No gene is listed for this step.

## Further reactions
* Phosphoenolpyruvate => Oxaloacetate. Orthophosphate + Oxaloacetate <=> H2O + Phosphoenolpyruvate + CO2 (R00345, EC 4.1.1.31). Catalysed by phosphoenolpyruvate carboxylase: BS3272_11175.
